# Coenzyme metabolism > tetrapyrrole biosynthesis > 5-aminolevulinic acid formation > glutamyl-tRNA reductase activity > regulatory factor (FLU)

Organism: Glycine max
Source: MapMan bin assignment (MapMan store resource 533)

Genes assigned to this bin (2):
- LOC100782310 (protein FLUORESCENT IN BLUE LIGHT, chloroplastic)
- LOC100818487 (protein FLUORESCENT IN BLUE LIGHT, chloroplastic-like)

Identifier: 7.12.1.2.2
Parent bin: Coenzyme metabolism > tetrapyrrole biosynthesis > 5-aminolevulinic acid formation > glutamyl-tRNA reductase activity
